methylerythritol phosphate pathway II

Organism: Thellungiella parvula
Source: TparvulaCyc enzyme list, placed on PMN pathways by enzyme name (computationally predicted pathway/genome database)

Steps:
1. H+ + pyruvate + D-glyceraldehyde 3-phosphate => 1-deoxy-D-xylulose 5-phosphate + CO2 (EC 2.2.1.7; DXS-RXN)
   enzyme: 1-deoxy-D-xylulose-5-phosphate synthase, encoded by TP3G19540, TP6G32220, TP7G13820
2. 1-deoxy-D-xylulose 5-phosphate + NADPH + H+ => 2-C-methyl-D-erythritol 4-phosphate + NADP+ (EC 1.1.1.267; DXPREDISOM-RXN)
   enzyme: 1-deoxy-D-xylulose 5-phosphate reductoisomerase, encoded by TP2G25950
3. H+ + 2-C-methyl-D-erythritol 4-phosphate + CTP => 4-(cytidine 5'-diphospho)-2-C-methyl-D-erythritol + diphosphate (EC 2.7.7.60; 2.7.7.60-RXN)
   enzyme: 2-C-methyl-D-erythritol 4-phosphate cytidylyltransferase, encoded by TP2G13750
4. 4-(cytidine 5'-diphospho)-2-C-methyl-D-erythritol + ATP => H+ + 2-phospho-4-(cytidine 5'-diphospho)-2-C-methyl-D-erythritol + ADP (EC 2.7.1.148; 2.7.1.148-RXN)
   enzyme: 4-(cytidine 5'-diphospho)-2-C-methyl-D-erythritol kinase, encoded by TP4G08430
5. 2-phospho-4-(cytidine 5'-diphospho)-2-C-methyl-D-erythritol => 2-C-methyl-D-erythritol-2,4-cyclodiphosphate + CMP (EC 4.6.1.12; RXN0-302)
   enzyme: 2-C-methyl-D-erythritol 2,4-cyclodiphosphate synthase, encoded by TP2G00720
6. 2-C-methyl-D-erythritol-2,4-cyclodiphosphate + 2 reduced ferredoxin [iron-sulfur] cluster + H+ => (E)-4-hydroxy-3-methylbut-2-en-1-yl diphosphate + 2 oxidized ferredoxin [iron-sulfur] cluster + H2O (EC 1.17.7.1; RXN0-882)
   enzyme: 4-hydroxy-3-methylbut-2-en-1-yl diphosphate synthase, encoded by TP6G22170
7. (E)-4-hydroxy-3-methylbut-2-en-1-yl diphosphate + 2 reduced ferredoxin [iron-sulfur] cluster + 2 H+ => 3-methylbut-3-en-1-yl diphosphate + 2 oxidized ferredoxin [iron-sulfur] cluster + H2O (EC 1.17.7.4; ISPH2-RXN)
   enzyme: isopentenyl-diphosphate:NAD(P)+ oxidoreductase, encoded by TP7G32140
8. 3-methylbut-3-en-1-yl diphosphate <=> prenyl diphosphate (EC 5.3.3.2; IPPISOM-RXN)
   enzyme: isopentenyl-diphosphate Delta-isomerase, encoded by TP6G27750, TP5G34750, TP3G01810
9. (E)-4-hydroxy-3-methylbut-2-en-1-yl diphosphate + 2 reduced ferredoxin [iron-sulfur] cluster + 2 H+ => prenyl diphosphate + 2 oxidized ferredoxin [iron-sulfur] cluster + H2O (EC 1.17.7.4; RXN0-884)
   enzyme: dimethylallyl-diphosphate:NAD(P)+ oxidoreductase, encoded by TP7G32140
   follows step 6

Genes (12): TP3G19540, TP6G32220, TP7G13820, TP2G25950, TP2G13750, TP4G08430, TP2G00720, TP6G22170, TP7G32140, TP6G27750, TP5G34750, TP3G01810

Identifier: PWY-7560
Synonyms: nonmevalonate isopentenyl diphosphate biosynthesis; methylerythritol phosphate degradation; MEP degradation; deoxyxylulose phosphate pathway; DOXP pathway; Rohmer pathway; isopentenyl diphosphate biosynthesis -- mevalonate-independent; nonmevalonate isoprenoid pathway; MEP pathway
Pathway class: Methylerythritol Phosphate Pathways
Linked pathways: pyruvate -> Glycolysis; D-glyceraldehyde 3-phosphate -> Glycolysis; 3-methylbut-3-en-1-yl diphosphate -> geranyl diphosphate biosynthesis -> Polyprenyl Biosynthesis
Evidence in the reference record: computational

Summary (from the reference record of this pathway):
General Background The biosynthesis of isopentenyl diphosphate (IPP) can occur via two distinct routes: the mevalonate pathway I (MVA pathway) and the methylerythritol phosphate pathway I (MEP pathway, this pathway) [PMID 11078528]. In the former, IPP is synthesized from the condensation of three acetyl-CoA molecules; in the MEP pathway IPP is synthesized via the condensation of pyruvate and D-glyceraldehyde 3-phosphate. For many years, the MVA pathway was considered to be the sole source of IPP in all living organisms. However, several inconsistencies led to the discovery of the MEP pathway in bacteria and plants. In plants the MVA pathway is located in the cytosol whilst the MEP pathway is found in plastids. The MEP pathway is present in most eubacteria, unicellular green algae, the chloroplasts of phototrophic organisms and some unicellular eukaryotes related to photosynthetic phyla, such as the Plasmodium parasites [PMID 15473867]. About This Pathway Isopentenyl diphosphate (IPP) and its isomer dimethylallyl diphosphate (DMAPP) are the fundamental units in isoprenoid biosynthesis. Both are produced from D-glyceraldehyde 3-phosphate and pyruvate via this pathway. D-glyceraldehyde-3-phosphate and pyruvate are initially combined to yield 1-deoxy-D-xylulose 5-phosphate (DOXP). DOXP is then rearranged and reduced to generate the pathway's namesake compound, 2-C-methyl-D-erythritol 4-phosphate (MEP). Interestingly, two rather different enzymes, that share no sequence homology, are able to catalyze this reaction - the DXR enzymes, and the DRL (DXR-like) enzymes [PMID 20660776]. In the third reaction MEP is converted into 4-(cytidine 5'-diphospho)-2-C-methyl-D-erythritol, which is subsequently phosphorylated at the 2 position hydroxy group, yielding 2-phospho-4-(cytidine 5'-diphospho)-2-C-methyl-D-erythritol. This product is then converted into 2-C-methyl-D-erythritol-2,4-cyclodiphosphate. Subsequently, it is reduced to generate 1-hydroxy-2-methyl-2-(E)-butenyl 4-diphosphate [PMID 12198182]. This diphosphate compound is converted by a single enzyme into a 5-6:1 ratio of IPP and DMAPP in the final step. In Escherichia coli this ratio is subsequently adjusted to 3:7 by isopentenyl diphosphate isomerase. IPP and DMAPP serve as the basic building blocks of polyisoprenoid biosynthesis. The difference between this pathway variant and the bacterial variant described in methylerythritol phosphate pathway I is the conversion of 1-hydroxy-2-methyl-2-(E)-butenyl 4-diphosphate to 2-C-methyl-D-erythritol-2,4-cyclodiphosphate. In this variant, that enzyme utilizes ferredoxin as the electron donor (EC 1.17.7.1, (E)-4-hydroxy-3-methylbut-2-enyl-diphosphate synthase (ferredoxin)), while in the other variant the enzyme utilizes flavodoxin (EC-1.17.7.b). This pathway, which is not present in humans, is involved in production of phosphate-containing antigens recognized by γ-δ T lymphocytes [PMID 11675382].
